Organism: Chenopodium quinoa
Source: MapMan bin assignment (MapMan store resource 546)

Genes assigned to this bin (11):
aur62011182-ra, aur62007533-ra, aur62004919-ra, aur62004025-ra, aur62037465-ra, aur62032140-ra, aur62013302-ra, aur62039666-ra, aur62008910-ra, aur62001037-ra, aur62034999-ra

MapMan bin: RNA biosynthesis > transcriptional regulation > transcription factor (BSD)
Identifier: 15.5.33
Parent bin: RNA biosynthesis > transcriptional regulation
